UDP-alpha-D-xylose biosynthesis in Rathayibacter caricis DSM 15933

Class: Nucleotide-sugar biosynthesis. Proteins placed by automatic annotation (unreviewed entries).

Other members. Genes: C1I63_11105 (A0A2T4UV06)
